Methylglyoxal degradation in Spermophilus dauricus

Class: Secondary metabolite metabolism. Proteins placed by automatic annotation (unreviewed entries).

Sub-pathway: (R)-lactate from methylglyoxal
Step 1 of 2: lactoylglutathione lyase (EC 4.4.1.5). Genes: ENSSDAG00000015687.1 (A0A8C9Q0M1), ENSSDAG00000017289.1 (A0A8C9Q2Q8), ENSSDAG00000023212.1 (A0A8C9QQY0)
  (R)-S-lactoylglutathione = methylglyoxal + glutathione [RHEA:19069]
